# Butanoate metabolism - Maricaulis maris
KEGG pathway mmr00650
Organism: Maricaulis maris (Prokaryotes > Bacteria > Alphaproteobacteria > Maricaulis)
Projected from a reference pathway through KEGG orthologs, so not all of it need apply to this organism.
Only part of this genome's gene assignments is listed here.
Class: Metabolism > Carbohydrate metabolism

[Reactions]
  Acetyl-CoA <=> Acetoacetyl-CoA. 2 Acetyl-CoA <=> CoA + Acetoacetyl-CoA (R00238, EC 2.3.1.9). Catalysed by acetyl-CoA C-acetyltransferase: Mmar10_0542, Mmar10_0697, Mmar10_2663, Mmar10_2665.
  Acetoacetate <=> (R)-3-Hydroxybutanoate. (R)-3-Hydroxybutanoate + NAD+ <=> Acetoacetate + NADH + H+ (R01361, EC 1.1.1.30). Catalysed by 3-hydroxybutyrate dehydrogenase: Mmar10_0826.
  Pyruvate => (S)-2-Acetolactate. (S)-2-Acetolactate + CO2 <=> 2 Pyruvate (R00226, EC 2.2.1.6). Catalysed by acetolactate synthase I/II/III large subunit: Mmar10_0289, Mmar10_2118.
  Pyruvate => Acetyl-CoA. 2 Reduced ferredoxin + Acetyl-CoA + CO2 + 2 H+ <=> 2 Oxidized ferredoxin + Pyruvate + CoA (R01196, EC 1.2.7.11). Catalysed by 2-oxoglutarate/2-oxoacid ferredoxin oxidoreductase subunit alpha: Mmar10_0351.
  Crotonoyl-CoA <=> (S)-3-Hydroxybutanoyl-CoA. (S)-3-Hydroxybutanoyl-CoA <=> Crotonoyl-CoA + H2O (R03026, EC 4.2.1.17). Catalysed by enoyl-CoA hydratase: Mmar10_3078; 3-hydroxyacyl-CoA dehydrogenase / enoyl-CoA hydratase / 3-hydroxybutyryl-CoA epimerase: Mmar10_0543.
  (S)-3-Hydroxybutanoyl-CoA <=> Acetoacetyl-CoA. (S)-3-Hydroxybutanoyl-CoA + NAD+ <=> Acetoacetyl-CoA + NADH + H+ (R01975, EC 1.1.1.35). Catalysed by 3-hydroxyacyl-CoA dehydrogenase / enoyl-CoA hydratase / 3-hydroxybutyryl-CoA epimerase: Mmar10_0543.
  (S)-3-Hydroxybutanoyl-CoA <=> (R)-3-Hydroxybutanoyl-CoA (R03276, EC 5.1.2.3). Catalysed by 3-hydroxyacyl-CoA dehydrogenase / enoyl-CoA hydratase / 3-hydroxybutyryl-CoA epimerase: Mmar10_0543.
  Poly-beta-hydroxybutyrate <=> (R)-3-((R)-3-Hydroxybutanoyloxy)butanoate. Poly-beta-hydroxybutyrate + H2O <=> Poly[(R)-3-hydroxybutanoate]x + (R)-3-((R)-3-Hydroxybutanoyloxy)butanoate (R05118, EC 3.1.1.75). Catalysed by poly(3-hydroxybutyrate) depolymerase: Mmar10_2866.
